Molybdopterin biosynthesis in Jiella pelagia HL-NP1

Genome GCF_026898155.1 (Alphaproteobacteria); 9 of 12 orthologous groups present.

- ModC, ABC-type molybdate transport system, ATPase component (COG4148): OH818_RS17840 (WP_268879851.1, 374 aa)
- MoaA, GTP 3',8-cyclase MoaA (COG2896; EC 4.1.99.22): OH818_RS10645 (WP_268883706.1, 329 aa)
  GTP + AH2 + S-adenosyl-L-methionine = (8S)-3',8-cyclo-7,8-dihydroguanosine 5'-triphosphate + 5'-deoxyadenosine + L-methionine + A + H(+)
- MoaC, Molybdenum cofactor biosynthesis enzyme MoaC (COG0315; EC 4.6.1.17): OH818_RS08325 (WP_268882578.1, 168 aa)
  (8S)-3',8-cyclo-7,8-dihydroguanosine 5'-triphosphate = cyclic pyranopterin phosphate + diphosphate
- MoaE, Molybdopterin synthase catalytic subunit MoaE (COG0314; EC 2.8.1.12): OH818_RS03920 (WP_268883604.1, 141 aa)
  2 [molybdopterin-synthase sulfur-carrier protein]-C-terminal-Gly-aminoethanethioate + cyclic pyranopterin phosphate + H2O = molybdopterin + 2 [molybdopterin-synthase sulfur-carrier protein]-C-terminal Gly-Gly + 2 H(+)
- MoaD, Molybdopterin synthase sulfur carrier subunit MoaD (COG1977; EC 2.8.1.12): OH818_RS03915 (WP_268881868.1, 83 aa)
  2 [molybdopterin-synthase sulfur-carrier protein]-C-terminal-Gly-aminoethanethioate + cyclic pyranopterin phosphate + H2O = molybdopterin + 2 [molybdopterin-synthase sulfur-carrier protein]-C-terminal Gly-Gly + 2 H(+)
- MobA, Molybdopterin-guanine dinucleotide biosynthesis protein A (COG0746; EC 2.7.7.77): OH818_RS10665 (WP_268882959.1, 216 aa)
  Mo-molybdopterin + GTP + H(+) = Mo-molybdopterin guanine dinucleotide + diphosphate
- ThiF, Molybdopterin biosynthesis adenylyltransferase (COG0476; EC 2.7.7.80): OH818_RS00235 (WP_268879259.1, 465 aa)
  [molybdopterin-synthase sulfur-carrier protein]-C-terminal Gly-Gly + ATP + H(+) = [molybdopterin-synthase sulfur-carrier protein]-C-terminal Gly-Gly-AMP + diphosphate
- MoeA, Molybdopterin Mo-transferase (COG0303; EC 2.10.1.1): OH818_RS08330 (WP_268882579.1, 401 aa), OH818_RS22325 (WP_268880573.1, 539 aa)
  adenylyl-molybdopterin + molybdate = Mo-molybdopterin + AMP + H(+)
- MoaB, Molybdopterin adenylyltransferase MoaB/MogA (COG0521; EC 2.7.7.75): OH818_RS09050 (WP_268882697.1, 182 aa)
  molybdopterin + ATP + H(+) = adenylyl-molybdopterin + diphosphate
Not found in this genome: ModA (COG0725), ModB (COG4149), MobB (COG1763)
